D-glycero-D-manno-heptose 7-phosphate biosynthesis in Marine Group I thaumarchaeote SCGC AAA799-P11

Class: Carbohydrate biosynthesis. Proteins placed by automatic annotation (unreviewed entries).

Sub-pathway: D-glycero-alpha-D-manno-heptose 7-phosphate and D-glycero-beta-D-manno-heptose 7-phosphate from sedoheptulose 7-phosphate
Step 1 of 1: D-sedoheptulose-7-phosphate isomerase (EC 5.3.1.28). Genes: gmhA (AAA799P11_00173, A0A087S2Z8)
  2 D-sedoheptulose 7-phosphate = D-glycero-alpha-D-manno-heptose 7-phosphate + D-glycero-beta-D-manno-heptose 7-phosphate [RHEA:27489]
